Pathway: Thiamine metabolism - Bacillus arachidis
KEGG pathway bard00730
Organism: Bacillus arachidis (Prokaryotes > Bacteria > Bacilli > Bacillus)
Genes are placed on KEGG's reference pathway by orthology. The organism may not use every step.
Class: Metabolism > Metabolism of cofactors and vitamins

Thiamine salvage pathway, HMP/HET => TMP (module M00899, complete in this genome)
Step 1: 5-(2-Hydroxyethyl)-4-methylthiazole => 4-Methyl-5-(2-phosphooxyethyl)thiazole. ATP + 5-(2-Hydroxyethyl)-4-methylthiazole <=> ADP + 4-Methyl-5-(2-phosphooxyethyl)thiazole (R04448, EC 2.7.1.50). Catalysed by hydroxyethylthiazole kinase: thiM (QRY57_03850).
Step 2: New starting compound: 4-Amino-5-hydroxymethyl-2-methylpyrimidine => 4-Amino-2-methyl-5-(phosphooxymethyl)pyrimidine. ATP + 4-Amino-5-hydroxymethyl-2-methylpyrimidine <=> ADP + 4-Amino-2-methyl-5-(phosphooxymethyl)pyrimidine (R03471, EC 2.7.1.49). Catalysed by hydroxymethylpyrimidine/phosphomethylpyrimidine kinase: thiD (QRY57_05565).
Step 3: 4-Amino-2-methyl-5-(phosphooxymethyl)pyrimidine => 4-Amino-5-hydroxymethyl-2-methylpyrimidine diphosphate. ATP + 4-Amino-2-methyl-5-(phosphooxymethyl)pyrimidine <=> ADP + 4-Amino-5-hydroxymethyl-2-methylpyrimidine diphosphate (R04509, EC 2.7.4.7). Catalysed by hydroxymethylpyrimidine/phosphomethylpyrimidine kinase: thiD.
Step 4: 4-Amino-5-hydroxymethyl-2-methylpyrimidine diphosphate + 4-Methyl-5-(2-phosphooxyethyl)thiazole => Thiamin monophosphate. 4-Amino-5-hydroxymethyl-2-methylpyrimidine diphosphate + 4-Methyl-5-(2-phosphooxyethyl)thiazole <=> Diphosphate + Thiamin monophosphate (R03223, EC 2.5.1.3). Catalysed by thiamine-phosphate pyrophosphorylase: thiE (QRY57_03855).

Thiamine biosynthesis, prokaryotes, AIR (+ DXP/glycine) => TMP/TPP (module M00895, partly present)
Step 1: Sulfur-carrier protein => Adenylyl-[sulfur-carrier protein]. Sulfur-carrier protein + ATP <=> Adenylyl-[sulfur-carrier protein] + Diphosphate (R07459, EC 2.7.7.73). Catalysed by sulfur carrier protein ThiS adenylyltransferase: QRY57_05560.
Step 2: Adenylyl-[sulfur-carrier protein] => Thiocarboxy-[sulfur-carrier protein]. [Enzyme]-S-sulfanylcysteine + Adenylyl-[sulfur-carrier protein] + Reduced acceptor <=> AMP + Thiocarboxy-[sulfur-carrier protein] + [Enzyme]-cysteine + Acceptor (R07461, EC 2.8.1.4). Catalysed by tRNA uracil 4-sulfurtransferase: thiI (QRY57_22850).
Step 3: New starting compound: Glycine => Iminoglycine. Glycine + Oxygen <=> Iminoglycine + Hydrogen peroxide (R07463, EC 1.4.3.19). Catalysed by glycine oxidase: thiO (QRY57_05545).
Step 4: 1-Deoxy-D-xylulose 5-phosphate + Iminoglycine + Thiocarboxy-[sulfur-carrier protein] => 2-[(2R,5Z)-2-Carboxy-4-methylthiazol-5(2H)-ylidene]ethyl phosphate. 1-Deoxy-D-xylulose 5-phosphate + Iminoglycine + Thiocarboxy-[sulfur-carrier protein] <=> 2-[(2R,5Z)-2-Carboxy-4-methylthiazol-5(2H)-ylidene]ethyl phosphate + Sulfur-carrier protein + 2 H2O (R10247, EC 2.8.1.10). Catalysed by thiazole synthase: QRY57_05555.
Step 5: 2-[(2R,5Z)-2-Carboxy-4-methylthiazol-5(2H)-ylidene]ethyl phosphate <=> 2-(2-Carboxy-4-methylthiazol-5-yl)ethyl phosphate (R09977, EC 5.3.99.10). Catalysed by thiazole tautomerase (transcriptional regulator TenI): tenI (QRY57_05540).
Step 6: New starting compound: Aminoimidazole ribotide => 4-Amino-2-methyl-5-(phosphooxymethyl)pyrimidine. Aminoimidazole ribotide + S-Adenosyl-L-methionine <=> 4-Amino-2-methyl-5-(phosphooxymethyl)pyrimidine + 5'-Deoxyadenosine + L-Methionine + Formate + CO (R03472, EC 4.1.99.17). Catalysed by phosphomethylpyrimidine synthase: thiC (QRY57_25525).
Step 7: 4-Amino-2-methyl-5-(phosphooxymethyl)pyrimidine => 4-Amino-5-hydroxymethyl-2-methylpyrimidine diphosphate. Reaction R04509 (thiD), as in step 3 of module M00899.
Step 8: 4-Amino-5-hydroxymethyl-2-methylpyrimidine diphosphate + 2-(2-Carboxy-4-methylthiazol-5-yl)ethyl phosphate => Thiamin monophosphate. 4-Amino-5-hydroxymethyl-2-methylpyrimidine diphosphate + 2-(2-Carboxy-4-methylthiazol-5-yl)ethyl phosphate <=> Thiamin monophosphate + Diphosphate + CO2 (R10712, EC 2.5.1.3). Catalysed by thiamine-phosphate pyrophosphorylase: thiE.
Step 9: Thiamin monophosphate => Thiamin diphosphate. Reaction R00617. No gene is listed for this step.

Further reactions
* Thiamin monophosphate => Thiamine. Thiamin monophosphate + H2O <=> Thiamine + Orthophosphate (R02135, EC 3.1.3.1, 3.1.3.100). Catalysed by alkaline phosphatase: QRY57_21460, QRY57_06695; ribosome biogenesis GTPase / thiamine phosphate phosphatase: rsgA (QRY57_11270), rsgA (QRY57_19080), rsgA (QRY57_07140).
* Thiamine => Thiamin diphosphate. ATP + Thiamine <=> AMP + Thiamin diphosphate (R00619, EC 2.7.6.2). Catalysed by thiamine pyrophosphokinase: QRY57_19070.
* Thiamin diphosphate => Thiamin monophosphate. Thiamin diphosphate + H2O <=> Thiamin monophosphate + Orthophosphate (R00615, EC 3.6.1.-). Catalysed by ribosome biogenesis GTPase / thiamine phosphate phosphatase: rsgA.
* Thiamin diphosphate => Thiamin triphosphate. Thiamin diphosphate + ADP <=> Thiamin triphosphate + AMP (R11319, EC 2.7.4.3). Catalysed by adenylate kinase: QRY57_02420.
* Thiamine => 4-Amino-5-hydroxymethyl-2-methylpyrimidine + 5-(2-Hydroxyethyl)-4-methylthiazole. Thiamine + H2O <=> 4-Amino-5-hydroxymethyl-2-methylpyrimidine + 5-(2-Hydroxyethyl)-4-methylthiazole + H+ (R02133, EC 3.5.99.2). Catalysed by thiaminase (transcriptional activator TenA): tenA (QRY57_13970), tenA (QRY57_05520).
* 4-Amino-5-aminomethyl-2-methylpyrimidine => 4-Amino-5-hydroxymethyl-2-methylpyrimidine. 4-Amino-5-aminomethyl-2-methylpyrimidine + H2O <=> 4-Amino-5-hydroxymethyl-2-methylpyrimidine + Ammonia (R09993, EC 3.5.99.2). Catalysed by thiaminase (transcriptional activator TenA): tenA.
* D-Glyceraldehyde 3-phosphate + Pyruvate => 1-Deoxy-D-xylulose 5-phosphate. Pyruvate + D-Glyceraldehyde 3-phosphate <=> 1-Deoxy-D-xylulose 5-phosphate + CO2 (R05636, EC 2.2.1.7). Catalysed by 1-deoxy-D-xylulose-5-phosphate synthase: dxs (QRY57_20680).
* [Enzyme]-cysteine + L-Cysteine => [Enzyme]-S-sulfanylcysteine. [Enzyme]-cysteine + L-Cysteine <=> [Enzyme]-S-sulfanylcysteine + L-Alanine (R07460, EC 2.8.1.7). Catalysed by cysteine desulfurase: QRY57_21690, QRY57_21845, QRY57_22855.

Compounds on the reference map, across all species
NAD+; Pyridoxal phosphate; Pyruvate; Glycine; Thiamin diphosphate; L-Tyrosine; L-Cysteine; D-Glyceraldehyde 3-phosphate; Thiamine; Thiamin monophosphate; 4-Amino-5-hydroxymethyl-2-methylpyrimidine; Thiamine acetic acid; Thiamin triphosphate; Aminoimidazole ribotide; 5-(2-Hydroxyethyl)-4-methylthiazole; 4-Methyl-5-(2-phosphooxyethyl)thiazole; 4-Amino-2-methyl-5-(phosphooxymethyl)pyrimidine; 4-Amino-5-hydroxymethyl-2-methylpyrimidine diphosphate; Thiamine aldehyde; 1-Deoxy-D-xylulose 5-phosphate; Iminoglycine; Sulfur-carrier protein; [Enzyme]-cysteine; [Enzyme]-S-sulfanylcysteine; Adenylyl-[sulfur-carrier protein]; Thiocarboxy-[sulfur-carrier protein]; N-Formyl-4-amino-5-aminomethyl-2-methylpyrimidine; 2-[(2R,5Z)-2-Carboxy-4-methylthiazol-5(2H)-ylidene]ethyl phosphate; 2-(2-Carboxy-4-methylthiazol-5-yl)ethyl phosphate; 4-Amino-5-aminomethyl-2-methylpyrimidine; ADP-5-ethyl-4-methylthiazole-2-carboxylate

Modules complete in this genome
* Thiamine salvage pathway, HMP/HET => TMP (M00899)

Related pathways
* Glycolysis / Gluconeogenesis; Purine metabolism; Glycine, serine and threonine metabolism; Cysteine and methionine metabolism; Phenylalanine, tyrosine and tryptophan biosynthesis; Vitamin B6 metabolism
